Organism: Pseudomonas panipatensis. Proteins placed by automatic annotation (unreviewed entries).

Member: dTDP-4-dehydrorhamnose reductase (EC 1.1.1.133). Genes: SAMN05216272_102623 (A0A1G8EKT5), SAMN05216272_108204 (A0A1G8K289)
  dTDP-beta-L-rhamnose + NADP(+) = dTDP-4-dehydro-beta-L-rhamnose + NADPH + H(+) [RHEA:21796]

Pathway: dTDP-L-rhamnose biosynthesis (carbohydrate biosynthesis) in Pseudomonas panipatensis.
